Glycolate biosynthesis in Bergeriella denitrificans

Class: Organic acid metabolism. Proteins placed by automatic annotation (unreviewed entries).

Sub-pathway: glycolate from 2-phosphoglycolate
Step 1 of 1: phosphoglycolate phosphatase (EC 3.1.3.18). Genes: gph_1 (NCTC10295_00375, A0A378UFZ1)
  2-phosphoglycolate + H2O = glycolate + phosphate [RHEA:14369]
